MapMan bin: Cell division > cytokinesis > cell-plate formation > SNARE cell-plate vesicle fusion complex > R-SNARE component VAMP721/VAMP722
Species: Glycine max
Database: MapMan bin assignment (MapMan store resource 533)
Identifier: 13.4.2.3.4
Parent bin: Cell division > cytokinesis > cell-plate formation > SNARE cell-plate vesicle fusion complex

Genes assigned to this bin (13):
LOC100781950, LOC100786244, VAMP721D, LOC100814264, LOC100500089, LOC100786616, LOC100820382, LOC100527252, LOC100804314, LOC100793060, LOC100799609, LOC100803251, LOC100789613
